# Vancomycin resistance - Lactococcus formosensis
KEGG pathway lfo01502
Organism: Lactococcus formosensis (Prokaryotes > Bacteria > Bacilli > Lactococcus)
Projected from a reference pathway through KEGG orthologs, so not all of it need apply to this organism.
Only part of this genome's gene assignments is listed here.
Class: Human Diseases > Drug resistance: antimicrobial

Vancomycin (VCM) is a glycopeptide antibiotic agent that inhibits the synthesis of peptidolgycan in the production of bacterial cell walls. It is active in most Gram-positive bacteria and acts by binding to the D-Ala-D-Ala C-terminus of pentapeptide, thus blocking the addition of subunits to the peptidoglycan backbone. The resistance to VCM was first described among enterococci in the late 1980s in Europe. Subsequently, vancomycin-resistant enteococci (VRE) have been observed in many countries. The genes encoding resistance are carried on plasmids that can tranfer themselves from cell to cell and on tranponsons that can jump from plamids to the chromosome. Up to now, at least six resistance operon types are characterized, namely VanA, VanB, VanC, VanD, VanE and VanG. The VanA and VanB operons are detected on plasmids or in the chromosome, whereas the rest are found in the chromosome. In addition, Streptomyces, which is non-pathogenic, non-glycopeptide-producing actinomycete, also shows high-level resistance to VCM. In Streptomyces, novel genes (vanK and vanJ) are characterized with no counterparts found in the resistance clusters of pathogenic bacteria. The expression of vancomycin resistance pathway is induced by the VanS-VanR two component system, and D-Ala-D-Lac or D-Ala-D-Ser dipsipeptides are formed in place of D-Ala-D-Ala dipeptide. Thus, VCM cannot bind to pentadepsipeptide[D-Lac] or pentadepsipeptide[D-Ser]. The D-Ala-D-Lac variation shows high levels of resistance to VCM, especially in VanA type, wheras the D-Ala-D-Ser variation shows low levels of resistance. The modified pepidoglycan can interact with cross-linking enzymes (PBPs), thus cell wall is successfully formed.

## Genes
- mraY (LMK00_02930): phospho-N-acetylmuramoyl-pentapeptide-transferase [K01000; EC 2.7.8.13]
- alr (LMK00_02800): alanine racemase [K01775; EC 5.1.1.1]
- LMK00_01055: D-alanine--D-alanine ligase [K01921; EC 6.3.2.4]
- LMK00_01065: UDP-N-acetylmuramoyl-tripeptide--D-alanyl-D-alanine ligase [K01929; EC 6.3.2.10]
- murG (LMK00_02185): undecaprenyldiphospho-muramoylpentapeptide beta-N-acetylglucosaminyltransferase [K02563; EC 2.4.1.227]
- LMK00_02105: D-alanyl-D-alanine carboxypeptidase family protein [K07260; EC 3.4.17.14]
